One subsystem of 9627 (GEMsforTrophicLevels), a genome-scale metabolic model of Vulpes vulpes: 30 reactions and 28 genes.

1. HMR_4351, EC 5.3.1.6
   ribose-5-phosphate <=> ribulose-5-phosphate  (endoplasmic reticulum)
   Genes: RPIA
   Evidence: PMID 14690456, 14988808, 15234337, 2843500

2. HMR_4354, EC 5.4.2.2, 5.4.2.7
   ribose-1-phosphate <=> ribose-5-phosphate  (cytosol)
   Genes: PGM2 or PGM1
   Evidence: PMID 14953458, 3023765, 5769188, 8050998

3. HMR_4052, EC 2.7.6.1
   ATP + ribose-5-phosphate => AMP + H+ + PRPP  (cytosol)
   Genes: PRPS1L1 or PRPS1 or PRPS2 or ENSVVUG00000025296
   Evidence: PMID 11101685, 7572345

4. HMR_4350, EC 2.7.1.15
   ADP + H+ + ribose-5-phosphate <=> ATP + ribose  (cytosol)
   Genes: RBKS or BABAM2
   Evidence: PMID 13295274, 17618002

5. HMR_4841, EC 1.2.1.5
   H+ + NADH + ribose <=> NAD+ + ribitol  (cytosol)
   Genes: ALDH1A3 or ALDH3A1
   Evidence: PMID 15234337

6. HMR_4352, EC 5.3.1.6
   ribose-5-phosphate <=> ribulose-5-phosphate  (cytosol)
   Genes: RPIA
   Evidence: PMID 14690456, 14988808, 15234337, 2843500

7. HMR_4477, EC 5.1.3.1
   D-xylulose-5-phosphate <=> ribulose-5-phosphate  (cytosol)
   Genes: RPE
   Evidence: PMID 15234337, 234468, 2843500

8. Ribulose 5-Phosphate 3-Epimerase, EC 5.1.3.1
   2 ribulose-5-phosphate <=> 2 D-xylulose-5-phosphate  (cytosol)
   Genes: RPE
   Evidence: PMID 4382012, 13575411

9. HMR_4404, EC 2.2.1.1
   D-xylulose-5-phosphate + erythrose-4-phosphate <=> fructose-6-phosphate + GAP  (cytosol)
   Genes: ENSVVUG00000015848 or TKT or TKTL1
   Evidence: PMID 234468, 2495942, 2843500, 3089282, 5141430, 7115375, 7154948, 9924800

10. HMR_4565, EC 2.2.1.2
   GAP + sedoheptulose-7-phosphate <=> erythrose-4-phosphate + fructose-6-phosphate  (cytosol)
   Genes: TALDO1
   Evidence: PMID 8549825

11. HMR_4398, EC 4.1.2.4
   2-deoxy-D-ribose-5-phosphate <=> acetaldehyde + GAP  (cytosol)
   Genes: ENSVVUG00000003225
   Evidence: PMID 4989681, 9226884

12. HMR_4501, EC 2.2.1.1
   D-xylulose-5-phosphate + ribose-5-phosphate <=> GAP + sedoheptulose-7-phosphate  (cytosol)
   Genes: ENSVVUG00000015848 or TKT or TKTL1
   Evidence: PMID 13385248, 2495942

13. HMR_4567, EC 2.7.1.11
   ADP + H+ + sedoheptulose-1,7-bisphosphate <=> ATP + sedoheptulose-7-phosphate  (cytosol)
   Genes: ENSVVUG00000007269 or PFKP or PFKM or PFKL
   Evidence: PMID 4084320, 4272358

14. HMR_4568, EC 2.7.1.11
   H+ + sedoheptulose-1,7-bisphosphate + UDP <=> sedoheptulose-7-phosphate + UTP  (cytosol)
   Genes: ENSVVUG00000007269 or PFKP or PFKM or PFKL
   Evidence: PMID 11945275

15. HMR_9799, EC 2.7.1.14
   ATP + sedoheptulose <=> ADP + H+ + sedoheptulose-7-phosphate  (cytosol)
   Genes: SHPK

16. HMR_9800, EC 2.7.1.3
   ATP + sedoheptulose <=> ADP + H+ + sedoheptulose-1-phosphate  (cytosol)
   Genes: KHK

17. HMR_4710, EC 5.4.2.7
   2-deoxy-D-ribose-1-phosphate <=> 2-deoxy-D-ribose-5-phosphate  (cytosol)
   Genes: PGM2
   Evidence: PMID 3023765

18. HMR_8074, EC 2.7.1.15
   ATP + deoxyribose => 2-deoxy-D-ribose-5-phosphate + ADP + H+  (cytosol)
   Genes: RBKS or BABAM2

19. L-Arabinitol 4-Dehydrogenase, EC 3.1.1.4
   NAD+ + D-Arabitol <=> H+ + L-xylulose + NADH  (cytosol)
   Evidence: PMID 16435225

20. Hydrolysis of Glycylphenylalanine, EC 3.4.11.2, 3.4.13
   H2O + Glycyl-Phenylalanine <=> glycine + phenylalanine  (cytosol)

21. HMR_4304, EC 1.1.1.49
   glucose-6-phosphate + NADP+ => glucono-1,5-lactone-6-phosphate + H+ + NADPH  (endoplasmic reticulum)
   Genes: G6PD
   Evidence: PMID 15774558, 16756494, 2753047, 4169027

22. HMR_4623, EC 3.1.1.31
   glucono-1,5-lactone-6-phosphate + H2O => 6-phospho-D-gluconate + H+  (endoplasmic reticulum)
   Genes: H6PD
   Evidence: PMID 3858849, 3932573, 6852020, 971315

23. HMR_4473, EC 1.1.1.44
   6-phospho-D-gluconate + NADP+ => CO2 + NADPH + ribulose-5-phosphate  (endoplasmic reticulum)
   Genes: PGD
   Evidence: PMID 12398160, 1504088, 15558954, 16756494, 2753047, 3943305, 6212636, 7194116, 7225115, 7623792

24. HMR_8653, EC 3.1.1.31
   glucono-1,5-lactone-6-phosphate + H+ + NADH <=> glucose-6-phosphate + NAD+  (endoplasmic reticulum)
   Genes: H6PD

25. HMR_4306, EC 1.1.1.49
   glucono-1,5-lactone-6-phosphate + H+ + NADPH <=> glucose-6-phosphate + NADP+  (cytosol)
   Genes: G6PD
   Evidence: PMID 15774558, 16756494, 2753047, 4169027

26. Glucose 6-Phosphate Dehydrogenase
   3 glucose-6-phosphate + 3 NADP+ => 3 glucono-1,5-lactone-6-phosphate + 3 H+ + 3 NADPH  (cytosol)
   Genes: G6PD
   Evidence: PMID 4382012, 13575411

27. HMR_4625, EC 3.1.1.31
   glucono-1,5-lactone-6-phosphate + H2O => 6-phospho-D-gluconate + H+  (cytosol)
   Genes: H6PD
   Evidence: PMID 3858849, 3932573, 6852020, 971315

28. HMR_4474, EC 1.1.1.44
   6-phospho-D-gluconate + NADP+ => CO2 + NADPH + ribulose-5-phosphate  (cytosol)
   Genes: PGD
   Evidence: PMID 12398160, 1504088, 15558954, 16756494, 2753047, 3943305, 6212636, 7194116, 7225115, 7623792

29. HMR_4476, EC 2.3.1.57
   6-phospho-D-gluconate + ADP + H+ <=> ATP + D-gluconic acid  (cytosol)
   Genes: SAT1 or SAT2
   Evidence: PMID 10978316

30. Phosphogluconate Dehydrogenase, EC 1.1.1.44
   3 6-phospho-D-gluconate + 3 NADP+ => 3 CO2 + 3 NADPH + 3 ribulose-5-phosphate  (cytosol)
   Genes: PGD
   Evidence: PMID 4382012, 13575411

Genes: PRPS1L1, PRPS1, PRPS2, ENSVVUG00000025296, G6PD, RBKS, BABAM2, RPIA, PGM2, PGM1, ENSVVUG00000003225, ENSVVUG00000015848, TKT, TKTL1, PGD, SAT1, SAT2, RPE, TALDO1, ENSVVUG00000007269, PFKP, PFKM, PFKL, SHPK, KHK, H6PD, ALDH1A3, ALDH3A1

Subsystem: Pentose phosphate pathway